CMP-3-deoxy-D-manno-octulosonate biosynthesis in Luteimonas gilva

Class: Nucleotide-sugar biosynthesis. Proteins placed by automatic annotation (unreviewed entries).

Sub-pathway: CMP-3-deoxy-D-manno-octulosonate from 3-deoxy-D-manno-octulosonate and CTP
Step 1 of 1: 3-deoxy-manno-octulosonate cytidylyltransferase (EC 2.7.7.38). Genes: kdsB (FCE95_03665, A0A4U5JU96)
  3-deoxy-alpha-D-manno-oct-2-ulosonate + CTP = CMP-3-deoxy-beta-D-manno-octulosonate + diphosphate [RHEA:23448]
